L-serine biosynthesis in Sulfurimonas marina

Class: Amino-acid biosynthesis. Proteins placed by automatic annotation (unreviewed entries).

Sub-pathway: L-serine from 3-phospho-D-glycerate
Step 1 of 3: phosphoglycerate dehydrogenase (EC 1.1.1.95); 2-oxoglutarate reductase (EC 1.1.1.399). Genes: FJR03_04700 (A0A7M1AUL9)
  (2R)-3-phosphoglycerate + NAD(+) = 3-phosphooxypyruvate + NADH + H(+) [RHEA:12641]
  (R)-2-hydroxyglutarate + NAD(+) = 2-oxoglutarate + NADH + H(+) [RHEA:49612]
Step 3 of 3: phosphoserine phosphatase (EC 3.1.3.3). Genes: serB (FJR03_08965, A0A7M1AWN5)
  O-phospho-L-serine + H2O = L-serine + phosphate [RHEA:21208]
  O-phospho-D-serine + H2O = D-serine + phosphate [RHEA:24873]
